Organism: Sus scrofa

Inferred computationally, by protein orthology, from the curated human pathway; names of forms and residue numbers follow that pathway's proteins.

Steps (the source gives no order):

1. Cleavage of thymine by MBD4 glycosylase
MBD4:CpG(T:G)-dsDNA -> Thy + MBD4:CpG(AP)-dsDNA
Takes place in: nucleoplasm
Enzyme or catalyst: MBD4:CpG(T:G)-dsDNA, DNA N-glycosylase activity (active unit: MBD4) (EC 3.2.2)
Where:
  MBD4:CpG(T:G)-dsDNA = complex of Ghost homologue of CpG(T:G)-dsDNA, MBD4
  Thy = thymine
  MBD4:CpG(AP)-dsDNA = complex of MBD4, Ghost homologue of AP-dsDNA
Evidence (PubMed): 10930409, 12456671
Leads on, in another pathway, to: Displacement of MBD4 glycosylase by APEX1 at the AP site

2. NEIL2 cleaves 5-OHU from damaged DNA
NEIL2:5-OHU-dsDNA -> 5-OHU + NEIL2:AP-dsDNA
Takes place in: nucleoplasm
Enzyme or catalyst: NEIL2:5-OHU-dsDNA, DNA N-glycosylase activity (active unit: NEIL2) (EC 3.2.2)
Where:
  NEIL2:5-OHU-dsDNA = complex of NEIL2, Ghost homologue of 5-OHU-dsDNA
  5-OHU = 5-hydroxyuracil
  NEIL2:AP-dsDNA = complex of NEIL2, Ghost homologue of AP-dsDNA
Evidence (PubMed): 12097317
Leads on, in another pathway, to: NEIL1,NEIL2 incises DNA strand 5' to the AP site

3. Cleavage of cytosine glycol by NTHL1 glycosylase
NTHL1:Cg-dsDNA -> NTHL1:AP-dsDNA + Cg
Takes place in: nucleoplasm
Enzyme or catalyst: NTHL1:Cg-dsDNA, oxidized pyrimidine nucleobase lesion DNA N-glycosylase activity (active unit: NTHL1)
Where:
  NTHL1:Cg-dsDNA = complex of NTHL1, Ghost homologue of Cg-dsDNA
  NTHL1:AP-dsDNA = complex of NTHL1, Ghost homologue of AP-dsDNA
  Cg = cytosine glycol
Evidence (PubMed): 9890904, 9705289
Leads on, in another pathway, to: Displacement of NTHL1 glycosylase by APEX1 at the AP site

4. Cleavage of uracil by TDG glycosylase
TDG:(Ura:Gua)-dsDNA -> Ura + TDG:AP-dsDNA
Takes place in: nucleoplasm
Enzyme or catalyst: TDG:(Ura:Gua)-dsDNA, DNA N-glycosylase activity (active unit: TDG) (EC 3.2.2)
Where:
  TDG:(Ura:Gua)-dsDNA = complex of Ghost homologue of (Ura:Gua)-dsDNA, TDG
  Ura = uracil
  TDG:AP-dsDNA = complex of Ghost homologue of AP-dsDNA, TDG
Evidence (PubMed): 8407958, 22962365
Leads on, in another pathway, to: Displacement of TDG glycosylase by APEX1 at the AP site

5. NEIL1 cleaves DHU from damaged DNA
NEIL1:DHU-dsDNA -> NEIL1:AP-dsDNA + DHU
Takes place in: nucleoplasm
Enzyme or catalyst: NEIL1:DHU-dsDNA, DNA N-glycosylase activity (active unit: NEIL1) (EC 3.2.2)
Where:
  NEIL1:DHU-dsDNA = complex of NEIL1, Ghost homologue of DHU-dsDNA
  NEIL1:AP-dsDNA = complex of NEIL1, Ghost homologue of AP-dsDNA
  DHU = 5,6-dihydrouracil
Evidence (PubMed): 11904416
Leads on, in another pathway, to: NEIL1,NEIL2 incises DNA strand 5' to the AP site

6. Cleavage of thymine by TDG glycosylase
TDG:(T:G)-dsDNA -> Thy + TDG:AP-dsDNA
Takes place in: nucleoplasm
Enzyme or catalyst: TDG:(T:G)-dsDNA, DNA N-glycosylase activity (active unit: TDG) (EC 3.2.2)
Where:
  TDG:(T:G)-dsDNA = complex of Ghost homologue of (T:G)-dsDNA, TDG
Evidence (PubMed): 8662714, 8407958
Leads on, in another pathway, to: Displacement of TDG glycosylase by APEX1 at the AP site

7. NEIL1 cleaves thymine glycol from damaged DNA
NEIL1:Tg-dsDNA -> Tg + NEIL1:AP-dsDNA
Takes place in: nucleoplasm
Enzyme or catalyst: NEIL1:Tg-dsDNA, DNA N-glycosylase activity (active unit: NEIL1) (EC 3.2.2)
Where:
  NEIL1:Tg-dsDNA = complex of NEIL1, Ghost homologue of Tg-dsDNA
  Tg = thymine glycol
Evidence (PubMed): 27354518

8. Cleavage of formamidopyrimidine (FapyA) by NTHL1 glycosylase
NTHL1:FapyA-dsDNA -> FapyA + NTHL1:AP-dsDNA
Takes place in: nucleoplasm
Enzyme or catalyst: NTHL1:FapyA-dsDNA, oxidized purine nucleobase lesion DNA N-glycosylase activity (active unit: NTHL1) (EC 3.2.2.23)
Where:
  NTHL1:FapyA-dsDNA = complex of NTHL1, Ghost homologue of FapyG-dsDNA
  FapyA = 4,6-diamino-5-formamidopyrimidine
Evidence (PubMed): 16221681, 10882850, 15341901, 9705289
Leads on, in another pathway, to: Displacement of NTHL1 glycosylase by APEX1 at the AP site

9. Cleavage of uracil by MBD4 glycosylase
MBD4:CpG(U:G)-dsDNA -> Ura + MBD4:CpG(AP)-dsDNA
Takes place in: nucleoplasm
Enzyme or catalyst: MBD4:CpG(U:G)-dsDNA, DNA N-glycosylase activity (active unit: MBD4) (EC 3.2.2)
Where:
  MBD4:CpG(U:G)-dsDNA = complex of Ghost homologue of CpG(U:G)-dsDNA, MBD4
Evidence (PubMed): 11056019
Leads on, in another pathway, to: Displacement of MBD4 glycosylase by APEX1 at the AP site

10. NEIL1 cleaves FapyA from damaged DNA
NEIL1:FapyA-dsDNA -> FapyA + NEIL1:AP-dsDNA
Takes place in: nucleoplasm
Enzyme or catalyst: NEIL1:FapyA-dsDNA, DNA N-glycosylase activity (active unit: NEIL1) (EC 3.2.2)
Where:
  NEIL1:FapyA-dsDNA = complex of NEIL1, Ghost homologue of FapyA-dsDNA
Evidence (PubMed): 11904416
Leads on, in another pathway, to: NEIL1,NEIL2 incises DNA strand 5' to the AP site

11. Cleavage of ethenocytosine by TDG glycosylase
TDG:EtCYT-dsDNA -> EtCYT + TDG:AP-dsDNA
Takes place in: nucleoplasm
Enzyme or catalyst: TDG:EtCYT-dsDNA, DNA N-glycosylase activity (active unit: TDG) (EC 3.2.2)
Where:
  TDG:EtCYT-dsDNA = complex of Ghost homologue of EtCYT-dsDNA, TDG
  EtCYT = 3,N(4)-ethenocytosine
Evidence (PubMed): 9811839
Leads on, in another pathway, to: Displacement of TDG glycosylase by APEX1 at the AP site

12. NEIL1 cleaves FapyG from damaged DNA
NEIL1:FapyG-dsDNA -> NEIL1:AP-dsDNA + FapyG
Takes place in: nucleoplasm
Enzyme or catalyst: NEIL1:FapyG-dsDNA, DNA N-glycosylase activity (active unit: NEIL1) (EC 3.2.2)
Where:
  NEIL1:FapyG-dsDNA = complex of NEIL1, Ghost homologue of FapyG-dsDNA
  FapyG = 2,6-diamino-5-formamido-4-hydroxypyrimidine
Evidence (PubMed): 11904416
Leads on, in another pathway, to: NEIL1,NEIL2 incises DNA strand 5' to the AP site

13. Cleavage of uracil by SMUG1 glycosylase
SMUG1:Ura-DNA -> Ura + SMUG1:AP-DNA
Takes place in: nucleoplasm
Enzyme or catalyst: SMUG1:Ura-DNA, single-strand selective uracil DNA N-glycosylase activity (active unit: SMUG1) (EC 3.2.2)
Where:
  SMUG1:Ura-DNA = complex of SMUG1, Ghost homologue of Ura-DNA
  SMUG1:AP-DNA = complex of SMUG1, Ghost homologue of AP-DNA
Evidence (PubMed): 10074426, 12718543
Leads on, in another pathway, to: Displacement of SMUG1 glycosylase by APEX1 at the AP site

14. Cleavage of dihydrouracil by NTHL1 glycosylase
NTHL1:DHU-dsDNA -> NTHL1:AP-dsDNA + DHU
Takes place in: nucleoplasm
Enzyme or catalyst: NTHL1:DHU-dsDNA, oxidized pyrimidine nucleobase lesion DNA N-glycosylase activity (active unit: NTHL1)
Where:
  NTHL1:DHU-dsDNA = complex of NTHL1, Ghost homologue of DHU-dsDNA
Evidence (PubMed): 8218289, 9705289
Leads on, in another pathway, to: Displacement of NTHL1 glycosylase by APEX1 at the AP site

15. Cleavage of uracil by UNG glycosylase
UNG-1:(Ura:Gua)-dsDNA -> Ura + UNG-1:AP-dsDNA
Takes place in: nucleoplasm
Enzyme or catalyst: UNG-1:(Ura:Gua)-dsDNA, uracil DNA N-glycosylase activity (active unit: UNG-1) (EC 3.2.2.27)
Where:
  UNG-1:(Ura:Gua)-dsDNA = complex of Ghost homologue of (Ura:Gua)-dsDNA, UNG-1
  UNG-1:AP-dsDNA = complex of UNG-1, Ghost homologue of AP-dsDNA
Evidence (PubMed): 9724657
Leads on, in another pathway, to: Displacement of UNG glycosylase by APEX1 at the AP site

16. Cleavage of 5-hydroxyluracil by UNG glycosylase
UNG-1:5-OHU-dsDNA -> 5-OHU + UNG-1:AP-dsDNA
Takes place in: nucleoplasm
Enzyme or catalyst: UNG-1:5-OHU-dsDNA, uracil DNA N-glycosylase activity (active unit: UNG-1) (EC 3.2.2.27)
Where:
  UNG-1:5-OHU-dsDNA = complex of UNG-1, Ghost homologue of 5-OHU-dsDNA
Evidence (PubMed): 8602352
Leads on, in another pathway, to: Displacement of UNG glycosylase by APEX1 at the AP site

17. Cleavage of thymine glycol by NTHL1 glycosylase
NTHL1:Tg-dsDNA -> Tg + NTHL1:AP-dsDNA
Takes place in: nucleoplasm
Enzyme or catalyst: NTHL1:Tg-dsDNA, oxidized pyrimidine nucleobase lesion DNA N-glycosylase activity (active unit: NTHL1)
Where:
  NTHL1:Tg-dsDNA = complex of NTHL1, Ghost homologue of Tg-dsDNA
Evidence (PubMed): 9890904, 12140329, 9705289
Leads on, in another pathway, to: Displacement of NTHL1 glycosylase by APEX1 at the AP site

Participating genes (7): MBD4, NEIL1, NEIL2, NTHL1, SMUG1, TDG, UNG

Name of the pathway: Cleavage of the damaged pyrimidine
Reactome R-SSC-110329; GO: depyrimidination (GO:0045008)

Parent pathway: Depyrimidination

Evidence (PubMed): 10583946